Teichoic acid biosynthesis in Bacillus cytotoxicus NVH 391-98

Class: Cell wall biogenesis. Proteins placed by automatic annotation (unreviewed entries).

Member: N-acetylglucosaminyldiphosphoundecaprenol N-acetyl-beta-D-mannosaminyltransferase (EC 2.4.1.187). Genes: Bcer98_3934 (A7GVG0)
  UDP-N-acetyl-alpha-D-mannosamine + N-acetyl-alpha-D-glucosaminyl-di-trans,octa-cis-undecaprenyl diphosphate = N-acetyl-beta-D-mannosaminyl-(1->4)-N-acetyl-alpha-D-glucosaminyl di-trans,octa-cis-undecaprenyl diphosphate + UDP + H(+) [RHEA:16053]
